GDP-alpha-D-mannose biosynthesis in Pongo abelii

Class: Nucleotide-sugar biosynthesis. Proteins placed by automatic annotation (unreviewed entries).

Sub-pathway: alpha-D-mannose 1-phosphate from D-fructose 6-phosphate
Step 1 of 2: mannose-6-phosphate isomerase (EC 5.3.1.8). Genes: MPI (H2NNT1)
  D-mannose 6-phosphate = D-fructose 6-phosphate [RHEA:12356]
Step 2 of 2: phosphomannomutase (EC 5.4.2.8). Genes: DESI1 (H2P4J9), PMM2 (A0A2J8S0D6), ENSPPYG00000041536.1 (A0A8I5TD69)
  alpha-D-mannose 1-phosphate = D-mannose 6-phosphate [RHEA:11140]

Sub-pathway: GDP-alpha-D-mannose from alpha-D-mannose 1-phosphate (GTP route)
Step 1 of 1: mannose-1-phosphate guanylyltransferase (EC 2.7.7.13). Genes: GMPPB (A0A6D2WNU5)
  alpha-D-mannose 1-phosphate + GTP + H(+) = GDP-alpha-D-mannose + diphosphate [RHEA:15229]
